23S rRNA modification in Archangium gephyra DSM 2261

Genome GCF_001027285.1 (Myxococcota); 9 of 12 orthologous groups present.

- RlmE, 23S rRNA U2552 (ribose-2'-O)-methylase RlmE/FtsJ (COG0293; EC 2.1.1.166): AA314_RS32725 (WP_047858706.1, 215 aa)
- RlmH, 23S rRNA pseudoU1915 N3-methylase RlmH (COG1576; EC 2.1.1.177): AA314_RS12130 (WP_047855598.1, 154 aa)
- RlmK, 23S rRNA G2069 N7-methylase RlmK or C1962 C5-methylase RlmI (COG1092; EC 2.1.1.264): AA314_RS16320 (WP_047856228.1, 395 aa), AA314_RS18150 (WP_047856496.1, 328 aa), AA314_RS23035 (WP_047857234.1, 398 aa), AA314_RS33400 (WP_211276552.1, 379 aa), AA314_RS38845 (WP_082175589.1, 325 aa), AA314_RS38870 (WP_082175590.1, 429 aa)
- RlmL, 23S rRNA G2445 N2-methylase RlmL (COG0116; EC 2.1.1.173): AA314_RS14155 (WP_047855904.1, 412 aa), AA314_RS42475 (WP_047860190.1, 380 aa)
- RlmM, 23S rRNA C2498 (ribose-2'-O)-methylase RlmM (COG2933; EC 2.1.1.186): AA314_RS17245 (WP_245682501.1, 303 aa)
- RlmN, 23S rRNA A2503 and tRNA A37 adenine C2-methylase RlmN (COG0820; EC 2.1.1.192): AA314_RS12390 (WP_047861797.1, 359 aa), AA314_RS24710 (WP_047857488.1, 370 aa), AA314_RS44360 (WP_047860484.1, 355 aa)
- RlhA, 23S rRNA C2501 and tRNA U34 5'-hydroxylation protein RlhA/YrrN/YrrO (COG0826): AA314_RS08640 (WP_047855048.1, 869 aa)
- RluA, 23S rRNA- or tRNA-specific pseudouridine synthase RluA (COG0564; EC 5.4.99.28;EC 5.4.99.29): AA314_RS11110 (WP_047855435.1, 344 aa), AA314_RS12480 (WP_047861801.1, 322 aa), AA314_RS13860 (WP_047855861.1, 304 aa), AA314_RS13975 (WP_047855875.1, 310 aa), AA314_RS26015 (WP_047857681.1, 244 aa), AA314_RS29155 (WP_047858178.1, 330 aa), AA314_RS30985 (WP_047858447.1, 559 aa), AA314_RS35385 (WP_047859116.1, 324 aa), AA314_RS41780 (WP_047860086.1, 321 aa), AA314_RS41885 (WP_245682758.1, 556 aa)
- YhaM, 23S rRNA maturation 3'-5' exoribonuclease YhaM (COG3481): AA314_RS33410 (WP_047858805.1, 516 aa)
Not found in this genome: RlmF (COG3129), RlmJ (COG2961), MrnC (COG1939)
